Heme O biosynthesis in Pseudomonas saponiphila

Class: Porphyrin-containing compound metabolism. Proteins placed by automatic annotation (unreviewed entries).

Sub-pathway: heme O from protoheme
Step 1 of 1: heme o synthase (EC 2.5.1.141). Genes: cyoE (SAMN05216178_1014, A0A1H4K3E9), cyoE (SAMN05216178_4799, A0A1H4V7A4)
  heme b + (2E,6E)-farnesyl diphosphate + H2O = Fe(II)-heme o + diphosphate [RHEA:28070]
